Energy metabolism
Organism: Bos taurus. WikiPathways WP1541.
This pathway was inferred from Homo sapiens pathway WP1541.gpml (WP1541_r141630) with a 90.0% conversion rate.
Classified as: energy metabolic pathway

"The PPARGC1A protein is a transcriptional coactivator that regulates the genes involved in energy metabolism. This protein interacts with the nuclear receptor PPARG, which permits the interaction of this protein with multiple transcription factors. This protein can interact with, and regulate the activities of, cAMP response element binding protein (CREB) and nuclear respiratory factors (NRFs). It provides a direct link between external physiological stimuli and the regulation of mitochondrial  biogenesis, and is a major factor that regulates muscle fiber type determination. This protein may be also involved in controlling blood pressure, regulating cellular cholesterol homoeostasis, and the development of obesity." 
Description source: Wikipedia

Proteins on this pathway have targeted assays available via the CPTAC Assay Portal

How the pathway is wired (the order is not curated; it follows the arrows of the diagram):
1. SIRT3 -> (PRKAB1, PRKAB2, PRKAA1, PRKAA2)
2. SIRT3 -> CREB1
3. CREB1 -> PPARGC1A
4. PPARGC1A -> PPARGC1A
5. (PRKAG3, PRKAG1, PRKAG2) -> PPARGC1A
6. CAMK2G -> (MEF2D, MEF2A, MEF2B, MEF2C)
7. (MEF2D, MEF2A, MEF2B, MEF2C) binds CREB1:PPARGC1A:ATF2 complex
8. (MEF2D, MEF2A, MEF2B, MEF2C) binds PPARGC1A
9. PPARGC1A -> ESRRA
10. ESRRA -> PPARGC1A
11. ESRRA -> Unknown transcription factors
12. Unknown transcription factors drives transcription or translation of GABPA
13. GABPA -> PPARGC1A
14. GABPA binds PPARGC1A
15. MAPK14 -| MYBBP1A
16. MAPK14 -> (MEF2D, MEF2A, MEF2B, MEF2C)
17. MYBBP1A -| CREB1:PPARGC1A:ATF2 complex
18. MYBBP1A -> CREB1:PPARGC1A:ATF2 complex
19. MYBBP1A -> (MEF2D, MEF2A, MEF2B, MEF2C)
20. PPARGC1A -> PPARGC1A (catalysed by GSK3B)
21. (PPP3CA, PPP3R1, PPP3CB, PPP3CC, PPP3R2) -> (MEF2D, MEF2A, MEF2B, MEF2C)
22. FOXO3 -> FOXO3
23. FOXO3 -> Muscular atrophy
24. SIRT1 -> PPARGC1A (also taking part, side not shown in the drawing: Acetyl)
25. ATF2 drives transcription or translation of PPARGC1A
26. CAMK4 -> CREB1
27. PPARGC1A -| FOXO3
28. PPARGC1A is linked to FOXO1
29. HDAC1 -> HDAC1 (catalysed by CAMK4)
30. HDAC1 -| (MEF2D, MEF2A, MEF2B, MEF2C)
31. Unknown transcription factors drives transcription or translation of (TFB1M, TFB2M, TFAM)
32. Unknown transcription factors drives transcription or translation of NRF1
33. NRF1 binds PPARGC1A
34. NRF1 binds PPRC1
35. Unknown transcription factors drives transcription or translation of (TFAM, TFB2M, TFB1M)
36. Unknown transcription factors drives transcription or translation of (TFB1M, TFB2M)
37. EP300:PPARG:PPARGC1A:MED1:NCOA1 complex drives transcription or translation of Transcription nuclear encoded genes
38. PPARA:PPARD complex drives transcription or translation of UCP3
39. PPARGC1A drives transcription or translation of Post-transcriptional modification (promoted by PRMT1)
40. Unknown Transcription Factors drives transcription or translation of UCP2
41. PPARG:RXRA:PPARA:PPARGC1A complex drives transcription or translation of Genes of mitochondrial fatty acid oxidation enzymes
42. Unknown transcription factors drives transcription or translation of PPARGC1A

Also drawn, without a connecting line: PPARGC1A; PPARGC1B; PPARA; PPARD; PPARG

Members (47): PPARG, TFAM, PPP3CA, PPARGC1A, PPARA, PPP3R1, PPP3CB, PRKAG3, EP300, GSK3B, PRKAB1, RXRA, PPARD, TFB1M, MEF2D, CREB1, PRKAB2, TFB2M, UCP2, NRF1, PRKAA1, MAPK14, MEF2A, FOXO1, GABPA, HDAC1, MEF2B, ESRRA, MYBBP1A, FOXO3, PRKAG1, ATF2, CAMK4, MEF2C, PPRC1, MED1, PPP3CC, SIRT1, UCP3, PPARGC1B, CAMK2G, PRMT1, SIRT3, PRKAG2, PPP3R2, PRKAA2, NCOA1

Compounds: Acetyl

Diagram labels: CYTOPLASM; NUCLEUS; Imported to mitochondria; Pre-initiation complex
Notes on components:
- Acetyl: Changed ID to acetyl leaving group.